Organism: Ceratophyllum demersum
Source: MapMan bin assignment (PLAZA 5.0)

Genes assigned to this bin (2):
- CDE02G3149
- CDE04G0124

MapMan bin: Protein translocation > chloroplast > outer envelope TOC translocation system > regulatory factor (Toc12)
Identifier: 23.1.2.5
Parent bin: Protein translocation > chloroplast > outer envelope TOC translocation system
